# RNA processing > organelle machinery > RNA modification > C-to-U RNA editing > PPR-type RNA editing factor activities > RNA editing factor (COD1)

Organism: Sequoiadendron giganteum
Source: MapMan bin assignment (PLAZA 5.0)

Genes assigned to this bin (1):
- SEGI_16410

Identifier: 16.11.3.3.4.63
Parent bin: RNA processing > organelle machinery > RNA modification > C-to-U RNA editing > PPR-type RNA editing factor activities
